Organism: Zoysia pacifica
Source: PlantRegMap (part 3 of 3)

Genes with the motif in their promoter, continued:
Zpz_sc01675.1.g00070.1.am.mk, Zpz_sc01676.1.g00080.1.am.mk, Zpz_sc01680.1.g00100.1.sm.mk, Zpz_sc01681.1.g00040.1.sm.mk, Zpz_sc01682.1.g00080.1.sm.mk, Zpz_sc01682.1.g00090.1.am.mk, Zpz_sc01693.1.g00060.1.am.mk, Zpz_sc01694.1.g00090.1.am.mk, Zpz_sc01697.1.g00020.1.sm.mkhc, Zpz_sc01697.1.g00130.1.am.mk, Zpz_sc01698.1.g00090.1.sm.mk, Zpz_sc01699.1.g00130.1.sm.mk, Zpz_sc01701.1.g00150.1.sm.mk, Zpz_sc01702.1.g00080.1.am.mk, Zpz_sc01715.1.g00060.1.sm.mkhc, Zpz_sc01718.1.g00030.1.am.mk, Zpz_sc01724.1.g00080.1.sm.mkhc, Zpz_sc01728.1.g00060.1.am.mk, Zpz_sc01740.1.g00060.1.am.mk, Zpz_sc01756.1.g00090.1.sm.mkhc, Zpz_sc01770.1.g00150.1.am.mk, Zpz_sc01772.1.g00040.1.sm.mkhc, Zpz_sc01773.1.g00020.1.sm.mk, Zpz_sc01774.1.g00090.1.am.mk, Zpz_sc01775.1.g00080.1.am.mkhc,
Zpz_sc01775.1.g00100.1.sm.mk, Zpz_sc01778.1.g00020.1.am.mk, Zpz_sc01781.1.g00060.1.am.mk, Zpz_sc01783.1.g00090.1.sm.mk, Zpz_sc01785.1.g00050.1.am.mk, Zpz_sc01785.1.g00060.1.sm.mk, Zpz_sc01786.1.g00070.1.am.mk, Zpz_sc01789.1.g00090.1.sm.mkhc, Zpz_sc01789.1.g00150.1.sm.mkhc, Zpz_sc01799.1.g00030.1.am.mk, Zpz_sc01799.1.g00040.1.am.mk, Zpz_sc01799.1.g00080.1.am.mk, Zpz_sc01808.1.g00110.1.sm.mkhc, Zpz_sc01814.1.g00030.1.am.mk, Zpz_sc01814.1.g00070.1.am.mk, Zpz_sc01815.1.g00070.1.am.mk, Zpz_sc01816.1.g00040.1.sm.mkhc, Zpz_sc01816.1.g00050.1.am.mk, Zpz_sc01818.1.g00070.1.sm.mkhc, Zpz_sc01820.1.g00020.1.sm.mk, Zpz_sc01820.1.g00080.1.am.mk, Zpz_sc01828.1.g00040.1.sm.mk, Zpz_sc01829.1.g00070.1.sm.mkhc, Zpz_sc01834.1.g00100.1.sm.mk, Zpz_sc01837.1.g00030.1.sm.mkhc,
Zpz_sc01841.1.g00070.1.sm.mk, Zpz_sc01849.1.g00020.1.am.mk, Zpz_sc01852.1.g00080.1.sm.mkhc, Zpz_sc01855.1.g00010.1.am.mk, Zpz_sc01859.1.g00070.1.sm.mk, Zpz_sc01860.1.g00060.1.sm.mkhc, Zpz_sc01860.1.g00100.1.sm.mkhc, Zpz_sc01861.1.g00130.1.am.mk, Zpz_sc01866.1.g00010.1.sm.mkhc, Zpz_sc01880.1.g00050.1.am.mk, Zpz_sc01880.1.g00060.1.am.mk, Zpz_sc01880.1.g00110.1.sm.mkhc, Zpz_sc01886.1.g00130.1.sm.mk, Zpz_sc01888.1.g00110.1.am.mk, Zpz_sc01888.1.g00120.1.am.mk, Zpz_sc01891.1.g00050.1.am.mk, Zpz_sc01897.1.g00040.1.am.mk, Zpz_sc01898.1.g00020.1.sm.mk, Zpz_sc01906.1.g00020.1.am.mk, Zpz_sc01912.1.g00020.1.sm.mk, Zpz_sc01913.1.g00120.1.am.mk, Zpz_sc01915.1.g00130.1.am.mk, Zpz_sc01915.1.g00140.1.am.mk, Zpz_sc01919.1.g00050.1.sm.mkhc, Zpz_sc01919.1.g00180.1.sm.mk,
Zpz_sc01919.1.g00190.1.sm.mkhc, Zpz_sc01921.1.g00120.1.am.mk, Zpz_sc01922.1.g00040.1.sm.mkhc, Zpz_sc01925.1.g00030.1.am.mk, Zpz_sc01925.1.g00080.1.sm.mkhc, Zpz_sc01928.1.g00110.1.sm.mk, Zpz_sc01930.1.g00180.1.am.mk, Zpz_sc01933.1.g00070.1.sm.mkhc, Zpz_sc01944.1.g00010.1.am.mk, Zpz_sc01945.1.g00010.1.am.mk, Zpz_sc01947.1.g00060.1.sm.mkhc, Zpz_sc01947.1.g00070.1.sm.mkhc, Zpz_sc01951.1.g00060.1.am.mk, Zpz_sc01951.1.g00080.1.sm.mkhc, Zpz_sc01952.1.g00070.1.sm.mkhc, Zpz_sc01953.1.g00080.1.am.mk, Zpz_sc01959.1.g00080.1.am.mk, Zpz_sc01963.1.g00020.1.am.mk, Zpz_sc01963.1.g00030.1.sm.mk, Zpz_sc01963.1.g00110.1.am.mk, Zpz_sc01964.1.g00060.1.sm.mk, Zpz_sc01964.1.g00070.1.am.mk, Zpz_sc01968.1.g00030.1.am.mk, Zpz_sc01971.1.g00130.1.am.mk, Zpz_sc01972.1.g00040.1.am.mk,
Zpz_sc01975.1.g00010.1.am.mk, Zpz_sc01976.1.g00050.1.am.mk, Zpz_sc01979.1.g00040.1.am.mk, Zpz_sc01983.1.g00050.1.sm.mk, Zpz_sc01998.1.g00040.1.am.mk, Zpz_sc02003.1.g00190.1.sm.mk, Zpz_sc02004.1.g00050.1.am.mk, Zpz_sc02010.1.g00050.1.sm.mkhc, Zpz_sc02010.1.g00100.1.sm.mkhc, Zpz_sc02017.1.g00060.1.sm.mkhc, Zpz_sc02017.1.g00070.1.am.mk, Zpz_sc02018.1.g00020.1.sm.mk, Zpz_sc02020.1.g00070.1.sm.mkhc, Zpz_sc02020.1.g00120.1.am.mkhc, Zpz_sc02024.1.g00020.1.am.mk, Zpz_sc02024.1.g00030.1.am.mk, Zpz_sc02032.1.g00080.1.am.mk, Zpz_sc02035.1.g00060.1.sm.mkhc, Zpz_sc02055.1.g00040.1.sm.mkhc, Zpz_sc02056.1.g00010.1.sm.mk, Zpz_sc02060.1.g00130.1.am.mk, Zpz_sc02064.1.g00020.1.am.mk, Zpz_sc02075.1.g00150.1.sm.mkhc, Zpz_sc02078.1.g00010.1.am.mk, Zpz_sc02078.1.g00050.1.sm.mk,
Zpz_sc02078.1.g00060.1.sm.mk, Zpz_sc02080.1.g00030.1.am.mk, Zpz_sc02080.1.g00070.1.am.mk, Zpz_sc02086.1.g00050.1.am.mk, Zpz_sc02088.1.g00030.1.am.mk, Zpz_sc02088.1.g00050.1.sm.mkhc, Zpz_sc02089.1.g00020.1.sm.mk, Zpz_sc02089.1.g00070.1.sm.mk, Zpz_sc02091.1.g00070.1.am.mk, Zpz_sc02091.1.g00080.1.am.mk, Zpz_sc02093.1.g00050.1.am.mk, Zpz_sc02095.1.g00060.1.es.mkhc, Zpz_sc02095.1.g00080.1.sm.mk, Zpz_sc02098.1.g00090.1.am.mk, Zpz_sc02098.1.g00100.1.am.mk, Zpz_sc02100.1.g00050.1.sm.mkhc, Zpz_sc02102.1.g00130.1.sm.mk, Zpz_sc02106.1.g00020.1.am.mk, Zpz_sc02106.1.g00110.1.sm.mk, Zpz_sc02112.1.g00130.1.sm.mk, Zpz_sc02113.1.g00050.1.am.mk, Zpz_sc02113.1.g00090.1.am.mk, Zpz_sc02115.1.g00020.1.sm.mk, Zpz_sc02118.1.g00080.1.sm.mk, Zpz_sc02138.1.g00030.1.am.mkhc,
Zpz_sc02148.1.g00130.1.sm.mk, Zpz_sc02158.1.g00020.1.sm.mkhc, Zpz_sc02159.1.g00110.1.sm.mk, Zpz_sc02168.1.g00040.1.sm.mk, Zpz_sc02177.1.g00050.1.am.mkhc, Zpz_sc02180.1.g00040.1.am.mk, Zpz_sc02181.1.g00020.1.sm.mk, Zpz_sc02189.1.g00060.1.sm.mkhc, Zpz_sc02189.1.g00090.1.am.mk, Zpz_sc02190.1.g00040.1.sm.mkhc, Zpz_sc02191.1.g00020.1.sm.mkhc, Zpz_sc02191.1.g00070.1.sm.mkhc, Zpz_sc02196.1.g00030.1.am.mk, Zpz_sc02196.1.g00040.1.am.mk, Zpz_sc02200.1.g00020.1.sm.mkhc, Zpz_sc02200.1.g00030.1.am.mk, Zpz_sc02201.1.g00020.1.sm.mk, Zpz_sc02204.1.g00120.1.sm.mkhc, Zpz_sc02206.1.g00090.1.am.mk, Zpz_sc02210.1.g00010.1.sm.mk, Zpz_sc02217.1.g00010.1.am.mk, Zpz_sc02222.1.g00080.1.am.mkhc, Zpz_sc02222.1.g00090.1.sm.mkhc, Zpz_sc02226.1.g00050.1.sm.mk, Zpz_sc02227.1.g00020.1.sm.mkhc,
Zpz_sc02227.1.g00030.1.sm.mkhc, Zpz_sc02237.1.g00040.1.sm.mkhc, Zpz_sc02243.1.g00070.1.am.mk, Zpz_sc02243.1.g00140.1.sm.mkhc, Zpz_sc02244.1.g00080.1.sm.mk, Zpz_sc02245.1.g00050.1.sm.mkhc, Zpz_sc02252.1.g00010.1.am.mk, Zpz_sc02252.1.g00090.1.am.mk, Zpz_sc02258.1.g00080.1.sm.mkhc, Zpz_sc02259.1.g00070.1.am.mk, Zpz_sc02264.1.g00020.1.sm.mk, Zpz_sc02269.1.g00010.1.am.mk, Zpz_sc02269.1.g00070.1.am.mk, Zpz_sc02271.1.g00070.1.am.mk, Zpz_sc02272.1.g00070.1.am.mk, Zpz_sc02275.1.g00090.1.sm.mkhc, Zpz_sc02275.1.g00120.1.sm.mk, Zpz_sc02279.1.g00090.1.am.mk, Zpz_sc02280.1.g00080.1.am.mk, Zpz_sc02285.1.g00100.1.sm.mk, Zpz_sc02285.1.g00180.1.am.mk, Zpz_sc02292.1.g00020.1.am.mk, Zpz_sc02296.1.g00060.1.am.mk, Zpz_sc02296.1.g00080.1.am.mk, Zpz_sc02307.1.g00110.1.sm.mk,
Zpz_sc02307.1.g00120.1.am.mkhc, Zpz_sc02307.1.g00180.1.sm.mk, Zpz_sc02310.1.g00030.1.am.mk, Zpz_sc02310.1.g00040.1.sm.mk, Zpz_sc02314.1.g00020.1.sm.mkhc, Zpz_sc02323.1.g00010.1.am.mk, Zpz_sc02328.1.g00060.1.am.mk, Zpz_sc02331.1.g00070.1.sm.mkhc, Zpz_sc02334.1.g00020.1.sm.mkhc, Zpz_sc02337.1.g00010.1.am.mk, Zpz_sc02339.1.g00060.1.am.mk, Zpz_sc02339.1.g00110.1.sm.mkhc, Zpz_sc02346.1.g00080.1.sm.mkhc, Zpz_sc02349.1.g00030.1.sm.mk, Zpz_sc02352.1.g00030.1.am.mk, Zpz_sc02354.1.g00030.1.sm.mk, Zpz_sc02356.1.g00010.1.sm.mk, Zpz_sc02362.1.g00140.1.sm.mk, Zpz_sc02362.1.g00150.1.sm.mkhc, Zpz_sc02367.1.g00050.1.am.mk, Zpz_sc02367.1.g00060.1.sm.mk, Zpz_sc02370.1.g00090.1.am.mk, Zpz_sc02372.1.g00090.1.sm.mk, Zpz_sc02378.1.g00020.1.am.mk, Zpz_sc02378.1.g00040.1.am.mk,
Zpz_sc02378.1.g00050.1.am.mk, Zpz_sc02378.1.g00080.1.am.mk, Zpz_sc02379.1.g00070.1.am.mk, Zpz_sc02389.1.g00050.1.sm.mk, Zpz_sc02396.1.g00010.1.am.mk, Zpz_sc02403.1.g00020.1.am.mk, Zpz_sc02403.1.g00050.1.sm.mk, Zpz_sc02403.1.g00060.1.am.mk, Zpz_sc02404.1.g00060.1.am.mk, Zpz_sc02405.1.g00080.1.sm.mk, Zpz_sc02409.1.g00020.1.sm.mk, Zpz_sc02416.1.g00020.1.sm.mkhc, Zpz_sc02420.1.g00020.1.sm.mk, Zpz_sc02428.1.g00030.1.am.mk, Zpz_sc02428.1.g00040.1.am.mk, Zpz_sc02434.1.g00010.1.am.mk, Zpz_sc02434.1.g00030.1.am.mk, Zpz_sc02434.1.g00070.1.sm.mkhc, Zpz_sc02440.1.g00030.1.sm.mkhc, Zpz_sc02443.1.g00010.1.am.mk, Zpz_sc02445.1.g00050.1.sm.mk, Zpz_sc02452.1.g00010.1.am.mk, Zpz_sc02456.1.g00100.1.am.mk, Zpz_sc02459.1.g00090.1.am.mk, Zpz_sc02461.1.g00040.1.sm.mkhc,
Zpz_sc02465.1.g00070.1.sm.mkhc, Zpz_sc02487.1.g00010.1.am.mk, Zpz_sc02491.1.g00090.1.sm.mk, Zpz_sc02491.1.g00100.1.sm.mk, Zpz_sc02493.1.g00070.1.am.mk, Zpz_sc02498.1.g00040.1.sm.mk, Zpz_sc02498.1.g00050.1.sm.mk, Zpz_sc02508.1.g00120.1.am.mk, Zpz_sc02508.1.g00140.1.sm.mkhc, Zpz_sc02509.1.g00050.1.sm.mk, Zpz_sc02513.1.g00090.1.sm.mkhc, Zpz_sc02517.1.g00100.1.sm.mkhc, Zpz_sc02517.1.g00110.1.am.mk, Zpz_sc02520.1.g00010.1.sm.mk, Zpz_sc02522.1.g00040.1.sm.mkhc, Zpz_sc02527.1.g00010.1.sm.mkhc, Zpz_sc02528.1.g00020.1.sm.mkhc, Zpz_sc02531.1.g00010.1.sm.mkhc, Zpz_sc02537.1.g00120.1.sm.mkhc, Zpz_sc02549.1.g00090.1.sm.mk, Zpz_sc02552.1.g00010.1.am.mk, Zpz_sc02552.1.g00020.1.sm.mkhc, Zpz_sc02555.1.g00030.1.am.mk, Zpz_sc02557.1.g00070.1.sm.mkhc, Zpz_sc02558.1.g00030.1.sm.mk,
Zpz_sc02559.1.g00030.1.am.mk, Zpz_sc02559.1.g00070.1.am.mk, Zpz_sc02561.1.g00010.1.am.mk, Zpz_sc02561.1.g00030.1.sm.mkhc, Zpz_sc02561.1.g00070.1.sm.mkhc, Zpz_sc02563.1.g00120.1.am.mk, Zpz_sc02566.1.g00040.1.am.mk, Zpz_sc02572.1.g00080.1.am.mkhc, Zpz_sc02573.1.g00060.1.sm.mk, Zpz_sc02584.1.g00060.1.sm.mk, Zpz_sc02593.1.g00040.1.sm.mk, Zpz_sc02593.1.g00120.1.am.mk, Zpz_sc02593.1.g00130.1.sm.mk, Zpz_sc02594.1.g00060.1.am.mk, Zpz_sc02598.1.g00010.1.am.mk, Zpz_sc02600.1.g00090.1.am.mk, Zpz_sc02607.1.g00060.1.am.mk, Zpz_sc02607.1.g00090.1.am.mkhc, Zpz_sc02608.1.g00030.1.sm.mk, Zpz_sc02608.1.g00040.1.sm.mkhc, Zpz_sc02608.1.g00050.1.sm.mk, Zpz_sc02610.1.g00060.1.am.mk, Zpz_sc02611.1.g00100.1.am.mk, Zpz_sc02613.1.g00070.1.am.mk, Zpz_sc02616.1.g00010.1.sm.mkhc,
Zpz_sc02619.1.g00070.1.sm.mkhc, Zpz_sc02628.1.g00050.1.sm.mk, Zpz_sc02629.1.g00080.1.sm.mkhc, Zpz_sc02632.1.g00030.1.sm.mk, Zpz_sc02633.1.g00060.1.am.mk, Zpz_sc02641.1.g00030.1.sm.mkhc, Zpz_sc02641.1.g00040.1.sm.mkhc, Zpz_sc02644.1.g00050.1.sm.mkhc, Zpz_sc02646.1.g00050.1.sm.mk, Zpz_sc02646.1.g00070.1.am.mk, Zpz_sc02649.1.g00060.1.am.mkhc, Zpz_sc02655.1.g00110.1.sm.mk, Zpz_sc02665.1.g00050.1.am.mk, Zpz_sc02671.1.g00030.1.am.mk, Zpz_sc02679.1.g00070.1.sm.mkhc, Zpz_sc02686.1.g00040.1.sm.mk, Zpz_sc02690.1.g00100.1.sm.mkhc, Zpz_sc02690.1.g00130.1.am.mk, Zpz_sc02691.1.g00030.1.sm.mk, Zpz_sc02694.1.g00090.1.am.mk, Zpz_sc02695.1.g00060.1.am.mk, Zpz_sc02696.1.g00040.1.am.mk, Zpz_sc02699.1.g00020.1.sm.mk, Zpz_sc02699.1.g00030.1.sm.mkhc, Zpz_sc02699.1.g00050.1.am.mk,
Zpz_sc02701.1.g00030.1.am.mk, Zpz_sc02709.1.g00030.1.sm.mkhc, Zpz_sc02713.1.g00010.1.am.mk, Zpz_sc02717.1.g00120.1.sm.mkhc, Zpz_sc02720.1.g00070.1.am.mk, Zpz_sc02722.1.g00030.1.am.mkhc, Zpz_sc02725.1.g00040.1.sm.mk, Zpz_sc02728.1.g00010.1.sm.mk, Zpz_sc02730.1.g00080.1.sm.mk, Zpz_sc02734.1.g00070.1.am.mk, Zpz_sc02735.1.g00030.1.sm.mk, Zpz_sc02746.1.g00040.1.am.mk, Zpz_sc02755.1.g00010.1.am.mk, Zpz_sc02758.1.g00070.1.sm.mk, Zpz_sc02759.1.g00100.1.am.mk, Zpz_sc02764.1.g00030.1.am.mk, Zpz_sc02765.1.g00090.1.am.mk, Zpz_sc02769.1.g00080.1.sm.mk, Zpz_sc02775.1.g00010.1.am.mk, Zpz_sc02777.1.g00040.1.sm.mkhc, Zpz_sc02777.1.g00060.1.sm.mkhc, Zpz_sc02780.1.g00060.1.sm.mk, Zpz_sc02789.1.g00010.1.am.mk, Zpz_sc02792.1.g00010.1.sm.mk, Zpz_sc02792.1.g00080.1.am.mk,
Zpz_sc02795.1.g00010.1.am.mk, Zpz_sc02795.1.g00020.1.sm.mkhc, Zpz_sc02800.1.g00060.1.sm.mkhc, Zpz_sc02804.1.g00160.1.sm.mkhc, Zpz_sc02812.1.g00020.1.sm.mk, Zpz_sc02822.1.g00070.1.sm.mk, Zpz_sc02832.1.g00020.1.am.mk, Zpz_sc02844.1.g00030.1.sm.mkhc, Zpz_sc02845.1.g00040.1.am.mk, Zpz_sc02845.1.g00050.1.sm.mk, Zpz_sc02863.1.g00090.1.am.mk, Zpz_sc02866.1.g00010.1.am.mk, Zpz_sc02866.1.g00020.1.am.mk, Zpz_sc02866.1.g00050.1.sm.mkhc, Zpz_sc02868.1.g00020.1.am.mk, Zpz_sc02869.1.g00060.1.am.mk, Zpz_sc02876.1.g00040.1.sm.mkhc, Zpz_sc02890.1.g00040.1.am.mk, Zpz_sc02891.1.g00050.1.sm.mk, Zpz_sc02893.1.g00010.1.am.mk, Zpz_sc02894.1.g00050.1.am.mkhc, Zpz_sc02896.1.g00030.1.sm.mkhc, Zpz_sc02898.1.g00050.1.am.mk, Zpz_sc02902.1.g00030.1.am.mk, Zpz_sc02905.1.g00010.1.am.mk,
Zpz_sc02911.1.g00060.1.sm.mk, Zpz_sc02911.1.g00070.1.am.mkhc, Zpz_sc02918.1.g00030.1.am.mk, Zpz_sc02920.1.g00060.1.sm.mkhc, Zpz_sc02922.1.g00010.1.am.mk, Zpz_sc02924.1.g00090.1.am.mk, Zpz_sc02925.1.g00040.1.am.mk, Zpz_sc02929.1.g00040.1.sm.mkhc, Zpz_sc02933.1.g00060.1.sm.mk, Zpz_sc02937.1.g00010.1.sm.mkhc, Zpz_sc02946.1.g00090.1.am.mk, Zpz_sc02951.1.g00010.1.am.mk, Zpz_sc02962.1.g00010.1.am.mk, Zpz_sc02963.1.g00030.1.sm.mk, Zpz_sc02963.1.g00040.1.sm.mkhc, Zpz_sc02964.1.g00040.1.sm.mkhc, Zpz_sc02964.1.g00050.1.sm.mkhc, Zpz_sc02966.1.g00030.1.es.mkhc, Zpz_sc02977.1.g00050.1.sm.mk, Zpz_sc02978.1.g00020.1.sm.mkhc, Zpz_sc02987.1.g00050.1.am.mk, Zpz_sc02996.1.g00110.1.sm.mkhc, Zpz_sc03004.1.g00020.1.am.mk, Zpz_sc03009.1.g00040.1.am.mk, Zpz_sc03013.1.g00040.1.sm.mkhc,
Zpz_sc03018.1.g00010.1.am.mk, Zpz_sc03019.1.g00060.1.sm.mkhc, Zpz_sc03024.1.g00090.1.am.mk, Zpz_sc03032.1.g00030.1.am.mk, Zpz_sc03033.1.g00030.1.sm.mkhc, Zpz_sc03047.1.g00040.1.sm.mk, Zpz_sc03060.1.g00100.1.am.mk, Zpz_sc03065.1.g00040.1.am.mk, Zpz_sc03066.1.g00010.1.am.mk, Zpz_sc03068.1.g00020.1.am.mk, Zpz_sc03074.1.g00060.1.sm.mk, Zpz_sc03084.1.g00010.1.sm.mk, Zpz_sc03085.1.g00110.1.am.mk, Zpz_sc03087.1.g00010.1.am.mk, Zpz_sc03089.1.g00030.1.am.mk, Zpz_sc03090.1.g00040.1.sm.mk, Zpz_sc03091.1.g00010.1.sm.mkhc, Zpz_sc03103.1.g00020.1.sm.mk, Zpz_sc03104.1.g00010.1.sm.mkhc, Zpz_sc03111.1.g00020.1.am.mk, Zpz_sc03114.1.g00020.1.am.mk, Zpz_sc03118.1.g00050.1.sm.mk, Zpz_sc03124.1.g00030.1.sm.mk, Zpz_sc03124.1.g00040.1.sm.mk, Zpz_sc03125.1.g00060.1.sm.mk,
Zpz_sc03125.1.g00070.1.am.mk, Zpz_sc03136.1.g00050.1.sm.mkhc, Zpz_sc03138.1.g00010.1.sm.mkhc, Zpz_sc03142.1.g00040.1.am.mk, Zpz_sc03144.1.g00040.1.am.mk, Zpz_sc03146.1.g00020.1.am.mk, Zpz_sc03147.1.g00040.1.am.mk, Zpz_sc03147.1.g00050.1.sm.mkhc, Zpz_sc03148.1.g00010.1.sm.mk, Zpz_sc03149.1.g00010.1.sm.mk, Zpz_sc03150.1.g00060.1.am.mk, Zpz_sc03152.1.g00010.1.am.mk, Zpz_sc03152.1.g00070.1.am.mk, Zpz_sc03168.1.g00020.1.am.mk, Zpz_sc03172.1.g00030.1.sm.mk, Zpz_sc03176.1.g00030.1.am.mk, Zpz_sc03178.1.g00070.1.am.mkhc, Zpz_sc03184.1.g00050.1.am.mk, Zpz_sc03192.1.g00030.1.am.mk, Zpz_sc03207.1.g00060.1.am.mkhc, Zpz_sc03214.1.g00070.1.sm.mkhc, Zpz_sc03215.1.g00040.1.sm.mk, Zpz_sc03217.1.g00070.1.sm.mk, Zpz_sc03222.1.g00030.1.am.mk, Zpz_sc03223.1.g00050.1.sm.mkhc,
Zpz_sc03223.1.g00060.1.am.mk, Zpz_sc03224.1.g00030.1.sm.mk, Zpz_sc03242.1.g00030.1.am.mk, Zpz_sc03244.1.g00080.1.am.mk, Zpz_sc03252.1.g00010.1.am.mk, Zpz_sc03258.1.g00030.1.sm.mkhc, Zpz_sc03260.1.g00050.1.sm.mkhc, Zpz_sc03262.1.g00040.1.am.mk, Zpz_sc03263.1.g00060.1.sm.mkhc, Zpz_sc03268.1.g00020.1.sm.mk, Zpz_sc03270.1.g00050.1.am.mk, Zpz_sc03277.1.g00060.1.sm.mkhc, Zpz_sc03279.1.g00010.1.sm.mk, Zpz_sc03282.1.g00010.1.am.mk, Zpz_sc03282.1.g00020.1.am.mk, Zpz_sc03284.1.g00050.1.sm.mk, Zpz_sc03284.1.g00060.1.am.mk, Zpz_sc03291.1.g00020.1.am.mk, Zpz_sc03298.1.g00020.1.am.mk, Zpz_sc03298.1.g00040.1.sm.mk, Zpz_sc03298.1.g00070.1.am.mk, Zpz_sc03298.1.g00080.1.am.mk, Zpz_sc03314.1.g00040.1.sm.mkhc, Zpz_sc03319.1.g00080.1.am.mk, Zpz_sc03329.1.g00040.1.am.mk,
Zpz_sc03334.1.g00040.1.am.mk, Zpz_sc03335.1.g00020.1.am.mk, Zpz_sc03343.1.g00030.1.am.mk, Zpz_sc03344.1.g00020.1.sm.mk, Zpz_sc03356.1.g00010.1.am.mk, Zpz_sc03370.1.g00020.1.am.mk, Zpz_sc03371.1.g00050.1.sm.mkhc, Zpz_sc03373.1.g00060.1.sm.mk, Zpz_sc03377.1.g00010.1.sm.mkhc, Zpz_sc03378.1.g00030.1.am.mk, Zpz_sc03389.1.g00020.1.am.mk, Zpz_sc03399.1.g00050.1.sm.mkhc, Zpz_sc03403.1.g00030.1.am.mk, Zpz_sc03416.1.g00090.1.am.mk, Zpz_sc03418.1.g00010.1.am.mk, Zpz_sc03425.1.g00050.1.am.mk, Zpz_sc03436.1.g00080.1.sm.mk, Zpz_sc03437.1.g00020.1.sm.mk, Zpz_sc03438.1.g00040.1.am.mk, Zpz_sc03442.1.g00020.1.am.mk, Zpz_sc03452.1.g00020.1.sm.mk, Zpz_sc03466.1.g00020.1.sm.mkhc, Zpz_sc03467.1.g00030.1.am.mkhc, Zpz_sc03469.1.g00040.1.sm.mk, Zpz_sc03473.1.g00030.1.sm.mk,
Zpz_sc03474.1.g00020.1.am.mk, Zpz_sc03482.1.g00010.1.am.mk, Zpz_sc03484.1.g00050.1.sm.mk, Zpz_sc03491.1.g00040.1.am.mk, Zpz_sc03500.1.g00030.1.sm.mkhc, Zpz_sc03508.1.g00030.1.sm.mkhc, Zpz_sc03510.1.g00020.1.am.mk, Zpz_sc03513.1.g00040.1.am.mk, Zpz_sc03539.1.g00060.1.am.mkhc, Zpz_sc03539.1.g00090.1.am.mk, Zpz_sc03543.1.g00010.1.sm.mkhc, Zpz_sc03543.1.g00060.1.sm.mkhc, Zpz_sc03545.1.g00020.1.sm.mkhc, Zpz_sc03545.1.g00030.1.sm.mkhc, Zpz_sc03546.1.g00020.1.sm.mkhc, Zpz_sc03555.1.g00040.1.sm.mk, Zpz_sc03557.1.g00060.1.sm.mkhc, Zpz_sc03561.1.g00020.1.sm.mk, Zpz_sc03576.1.g00020.1.sm.mkhc, Zpz_sc03576.1.g00030.1.sm.mkhc, Zpz_sc03578.1.g00040.1.am.mk, Zpz_sc03580.1.g00050.1.sm.mk, Zpz_sc03580.1.g00060.1.es.mkhc, Zpz_sc03590.1.g00070.1.sm.mkhc, Zpz_sc03608.1.g00060.1.sm.mkhc,
Zpz_sc03608.1.g00070.1.am.mk, Zpz_sc03615.1.g00050.1.sm.mkhc, Zpz_sc03617.1.g00010.1.sm.mk, Zpz_sc03660.1.g00040.1.sm.mk, Zpz_sc03662.1.g00050.1.am.mk, Zpz_sc03669.1.g00020.1.sm.mk, Zpz_sc03673.1.g00040.1.am.mk, Zpz_sc03676.1.g00040.1.am.mk, Zpz_sc03688.1.g00030.1.sm.mk, Zpz_sc03689.1.g00010.1.am.mk, Zpz_sc03692.1.g00020.1.sm.mkhc, Zpz_sc03698.1.g00080.1.am.mk, Zpz_sc03703.1.g00060.1.am.mk, Zpz_sc03711.1.g00070.1.sm.mkhc, Zpz_sc03721.1.g00040.1.es.mkhc, Zpz_sc03730.1.g00020.1.sm.mkhc, Zpz_sc03732.1.g00050.1.am.mk, Zpz_sc03737.1.g00050.1.am.mk, Zpz_sc03750.1.g00010.1.es.mkhc, Zpz_sc03753.1.g00030.1.am.mk, Zpz_sc03757.1.g00040.1.am.mk, Zpz_sc03760.1.g00020.1.am.mk, Zpz_sc03764.1.g00010.1.am.mk, Zpz_sc03765.1.g00030.1.am.mk, Zpz_sc03768.1.g00020.1.am.mk,
Zpz_sc03774.1.g00030.1.sm.mk, Zpz_sc03774.1.g00040.1.sm.mk, Zpz_sc03776.1.g00030.1.am.mk, Zpz_sc03801.1.g00030.1.am.mk, Zpz_sc03817.1.g00040.1.am.mk, Zpz_sc03824.1.g00010.1.am.mk, Zpz_sc03825.1.g00020.1.am.mk, Zpz_sc03825.1.g00030.1.am.mkhc, Zpz_sc03836.1.g00030.1.am.mk, Zpz_sc03841.1.g00050.1.am.mk, Zpz_sc03844.1.g00010.1.am.mk, Zpz_sc03849.1.g00040.1.am.mk, Zpz_sc03852.1.g00050.1.am.mk, Zpz_sc03854.1.g00060.1.sm.mkhc, Zpz_sc03865.1.g00030.1.sm.mk, Zpz_sc03865.1.g00050.1.sm.mk, Zpz_sc03867.1.g00030.1.sm.mkhc, Zpz_sc03871.1.g00020.1.am.mk, Zpz_sc03873.1.g00030.1.sm.mkhc, Zpz_sc03882.1.g00070.1.sm.mk, Zpz_sc03890.1.g00010.1.am.mk, Zpz_sc03897.1.g00070.1.sm.mk, Zpz_sc03908.1.g00010.1.sm.mkhc, Zpz_sc03920.1.g00040.1.sm.mkhc, Zpz_sc03925.1.g00020.1.am.mk,
Zpz_sc03942.1.g00030.1.am.mkhc, Zpz_sc03942.1.g00050.1.sm.mk, Zpz_sc03955.1.g00020.1.am.mk, Zpz_sc03956.1.g00030.1.am.mk, Zpz_sc03972.1.g00050.1.sm.mk, Zpz_sc03977.1.g00010.1.sm.mkhc, Zpz_sc03980.1.g00010.1.am.mk, Zpz_sc04016.1.g00030.1.sm.mkhc, Zpz_sc04022.1.g00030.1.am.mk, Zpz_sc04026.1.g00040.1.am.mk, Zpz_sc04026.1.g00060.1.am.mk, Zpz_sc04027.1.g00030.1.am.mk, Zpz_sc04027.1.g00040.1.am.mk, Zpz_sc04036.1.g00010.1.sm.mk, Zpz_sc04046.1.g00080.1.am.mk, Zpz_sc04047.1.g00040.1.am.mk, Zpz_sc04077.1.g00010.1.sm.mk, Zpz_sc04081.1.g00050.1.am.mk, Zpz_sc04096.1.g00040.1.am.mk, Zpz_sc04102.1.g00030.1.am.mk, Zpz_sc04109.1.g00030.1.am.mk, Zpz_sc04115.1.g00010.1.am.mkhc, Zpz_sc04120.1.g00030.1.am.mkhc, Zpz_sc04120.1.g00040.1.sm.mk, Zpz_sc04129.1.g00010.1.sm.mkhc,
Zpz_sc04136.1.g00060.1.sm.mk, Zpz_sc04145.1.g00070.1.sm.mk, Zpz_sc04170.1.g00050.1.sm.mk, Zpz_sc04180.1.g00060.1.sm.mk, Zpz_sc04200.1.g00040.1.am.mk, Zpz_sc04209.1.g00030.1.sm.mkhc, Zpz_sc04209.1.g00040.1.am.mk, Zpz_sc04231.1.g00040.1.am.mk, Zpz_sc04251.1.g00010.1.sm.mk, Zpz_sc04251.1.g00020.1.sm.mkhc, Zpz_sc04264.1.g00030.1.sm.mk, Zpz_sc04266.1.g00010.1.am.mk, Zpz_sc04267.1.g00060.1.am.mk, Zpz_sc04271.1.g00040.1.am.mk, Zpz_sc04272.1.g00020.1.am.mkhc, Zpz_sc04279.1.g00050.1.sm.mk, Zpz_sc04326.1.g00040.1.sm.mk, Zpz_sc04329.1.g00010.1.am.mk, Zpz_sc04343.1.g00030.1.am.mk, Zpz_sc04360.1.g00020.1.sm.mkhc, Zpz_sc04371.1.g00040.1.am.mk, Zpz_sc04389.1.g00020.1.am.mk, Zpz_sc04396.1.g00020.1.am.mk, Zpz_sc04397.1.g00010.1.am.mk, Zpz_sc04410.1.g00040.1.am.mk,
Zpz_sc04427.1.g00030.1.am.mkhc, Zpz_sc04450.1.g00010.1.sm.mk, Zpz_sc04453.1.g00010.1.sm.mk, Zpz_sc04454.1.g00010.1.am.mk, Zpz_sc04455.1.g00020.1.am.mk, Zpz_sc04455.1.g00030.1.am.mk, Zpz_sc04466.1.g00020.1.am.mk, Zpz_sc04468.1.g00010.1.sm.mk, Zpz_sc04499.1.g00010.1.am.mk, Zpz_sc04510.1.g00010.1.am.mk, Zpz_sc04510.1.g00030.1.sm.mk, Zpz_sc04511.1.g00060.1.am.mk, Zpz_sc04517.1.g00040.1.sm.mk, Zpz_sc04530.1.g00020.1.sm.mkhc, Zpz_sc04534.1.g00040.1.sm.mk, Zpz_sc04543.1.g00020.1.am.mk, Zpz_sc04550.1.g00010.1.sm.mkhc, Zpz_sc04564.1.g00030.1.am.mk, Zpz_sc04564.1.g00040.1.am.mk, Zpz_sc04564.1.g00050.1.am.mk, Zpz_sc04567.1.g00020.1.am.mk, Zpz_sc04580.1.g00010.1.am.mk, Zpz_sc04585.1.g00010.1.am.mk, Zpz_sc04588.1.g00020.1.am.mkhc, Zpz_sc04589.1.g00010.1.sm.mkhc,
Zpz_sc04606.1.g00020.1.am.mk, Zpz_sc04619.1.g00010.1.am.mk, Zpz_sc04633.1.g00050.1.sm.mk, Zpz_sc04635.1.g00040.1.sm.mkhc, Zpz_sc04670.1.g00050.1.am.mk, Zpz_sc04671.1.g00030.1.am.mk, Zpz_sc04689.1.g00040.1.am.mk, Zpz_sc04702.1.g00040.1.am.mk, Zpz_sc04703.1.g00020.1.am.mkhc, Zpz_sc04703.1.g00030.1.am.mkhc, Zpz_sc04712.1.g00010.1.sm.mkhc, Zpz_sc04713.1.g00010.1.sm.mkhc, Zpz_sc04750.1.g00030.1.am.mk, Zpz_sc04751.1.g00020.1.sm.mkhc, Zpz_sc04759.1.g00010.1.am.mk, Zpz_sc04764.1.g00020.1.sm.mkhc, Zpz_sc04772.1.g00030.1.am.mk, Zpz_sc04829.1.g00030.1.am.mk, Zpz_sc04834.1.g00030.1.sm.mkhc, Zpz_sc04879.1.g00010.1.am.mk, Zpz_sc04879.1.g00020.1.am.mk, Zpz_sc04886.1.g00010.1.sm.mk, Zpz_sc04898.1.g00010.1.sm.mk, Zpz_sc04902.1.g00010.1.am.mk, Zpz_sc04913.1.g00040.1.sm.mkhc,
Zpz_sc04932.1.g00010.1.am.mk, Zpz_sc04951.1.g00010.1.am.mk, Zpz_sc04970.1.g00020.1.am.mkhc, Zpz_sc04994.1.g00010.1.am.mk, Zpz_sc05006.1.g00020.1.am.mk, Zpz_sc05026.1.g00010.1.am.mk, Zpz_sc05027.1.g00040.1.sm.mk, Zpz_sc05050.1.g00010.1.am.mk, Zpz_sc05050.1.g00020.1.am.mk, Zpz_sc05060.1.g00030.1.sm.mkhc, Zpz_sc05115.1.g00060.1.am.mk, Zpz_sc05132.1.g00010.1.sm.mk, Zpz_sc05160.1.g00010.1.am.mk, Zpz_sc05182.1.g00020.1.am.mk, Zpz_sc05182.1.g00030.1.sm.mkhc, Zpz_sc05186.1.g00010.1.am.mk, Zpz_sc05192.1.g00010.1.sm.mk, Zpz_sc05211.1.g00010.1.am.mk, Zpz_sc05228.1.g00020.1.sm.mkhc, Zpz_sc05266.1.g00020.1.am.mk, Zpz_sc05299.1.g00050.1.sm.mkhc, Zpz_sc05366.1.g00030.1.sm.mkhc, Zpz_sc05370.1.g00010.1.am.mk, Zpz_sc05386.1.g00030.1.am.mk, Zpz_sc05387.1.g00020.1.am.mk,
Zpz_sc05446.1.g00010.1.am.mk, Zpz_sc05491.1.g00010.1.am.mk, Zpz_sc05512.1.g00020.1.sm.mk, Zpz_sc05531.1.g00010.1.am.mk, Zpz_sc05531.1.g00020.1.am.mk, Zpz_sc05548.1.g00010.1.am.mk, Zpz_sc05582.1.g00010.1.am.mk, Zpz_sc05585.1.g00010.1.am.mk, Zpz_sc05585.1.g00020.1.am.mk, Zpz_sc05634.1.g00010.1.am.mkhc, Zpz_sc05639.1.g00010.1.am.mk, Zpz_sc05650.1.g00020.1.am.mk, Zpz_sc05681.1.g00020.1.am.mk, Zpz_sc05783.1.g00010.1.am.mkhc, Zpz_sc05824.1.g00010.1.sm.mk, Zpz_sc05837.1.g00030.1.am.mk, Zpz_sc05860.1.g00010.1.am.mk, Zpz_sc05941.1.g00010.1.am.mk, Zpz_sc05941.1.g00020.1.am.mk, Zpz_sc05958.1.g00010.1.sm.mkhc, Zpz_sc05977.1.g00010.1.sm.mk, Zpz_sc05998.1.g00010.1.sm.mk, Zpz_sc06025.1.g00010.1.am.mk, Zpz_sc06051.1.g00020.1.sm.mk, Zpz_sc06154.1.g00020.1.am.mk,
Zpz_sc06198.1.g00020.1.am.mk, Zpz_sc06200.1.g00020.1.sm.mkhc, Zpz_sc06205.1.g00010.1.sm.mk, Zpz_sc06213.1.g00010.1.am.mk, Zpz_sc06213.1.g00020.1.am.mk, Zpz_sc06228.1.g00010.1.am.mk, Zpz_sc06244.1.g00010.1.am.mk, Zpz_sc06349.1.g00020.1.am.mk, Zpz_sc06352.1.g00010.1.am.mk, Zpz_sc06352.1.g00020.1.am.mk, Zpz_sc06354.1.g00020.1.sm.mk, Zpz_sc06381.1.g00040.1.am.mk, Zpz_sc06384.1.g00020.1.am.mk, Zpz_sc06527.1.g00010.1.sm.mkhc, Zpz_sc06553.1.g00020.1.am.mk, Zpz_sc06562.1.g00010.1.am.mk, Zpz_sc06562.1.g00020.1.am.mk, Zpz_sc06600.1.g00010.1.am.mk, Zpz_sc06618.1.g00010.1.am.mk, Zpz_sc06628.1.g00010.1.am.mk, Zpz_sc06741.1.g00010.1.sm.mk, Zpz_sc06913.1.g00010.1.sm.mk, Zpz_sc06964.1.g00010.1.am.mk, Zpz_sc06974.1.g00010.1.sm.mkhc, Zpz_sc07072.1.g00020.1.sm.mkhc,
Zpz_sc07080.1.g00020.1.am.mk, Zpz_sc07140.1.g00010.1.am.mk, Zpz_sc07210.1.g00010.1.am.mk, Zpz_sc07240.1.g00010.1.am.mk, Zpz_sc07637.1.g00010.1.am.mk, Zpz_sc07941.1.g00010.1.sm.mk, Zpz_sc08226.1.g00010.1.am.mk, Zpz_sc08438.1.g00020.1.am.mk, Zpz_sc08499.1.g00010.1.sm.mk, Zpz_sc08545.1.g00010.1.am.mk, Zpz_sc08624.1.g00010.1.am.mk, Zpz_sc08642.1.g00010.1.sm.mk, Zpz_sc08700.1.g00010.1.am.mk, Zpz_sc09046.1.g00010.1.am.mk, Zpz_sc09337.1.g00010.1.am.mk, Zpz_sc09477.1.g00010.1.am.mk, Zpz_sc09504.1.g00010.1.am.mk, Zpz_sc09549.1.g00010.1.am.mk, Zpz_sc10599.1.g00010.1.am.mk, Zpz_sc11224.1.g00010.1.am.mk, Zpz_sc11529.1.g00010.1.am.mk, Zpz_sc11603.1.g00010.1.sm.mk, Zpz_sc11844.1.g00010.1.am.mk, Zpz_sc12114.1.g00010.1.am.mk

Regulon: Zpz_sc02621.1.g00020.1.am.mk targets
